Organism: Rattus norvegicus (translated from human by orthology)

Regulation collected from pathway and interaction resources:
- Myc (Myc proto-oncogene protein) inhibits [this gene product] [SPIKE; PMID 17093053]
- Foxp3 regulates transcription of [this gene product] [HTRIdb; PMID 20554955]

Target: ENSRNOG00000069701
Identifier: A0A8I6A1A7